# Aminoacyl-tRNA biosynthesis - Vigna angularis (adzuki bean)
KEGG pathway var00970
Organism: Vigna angularis (adzuki bean) (Eukaryotes > Plants > Eudicots > Pea family)
Derived from the reference map by orthology, which does not show that the pathway is active here.
Class: Genetic Information Processing > Translation

Reactions
L-Tyrosine => L-Tyrosyl-tRNA(Tyr). ATP + L-Tyrosine + tRNA(Tyr) <=> AMP + Diphosphate + L-Tyrosyl-tRNA(Tyr) (R02918, EC 6.1.1.1). Catalysed by tyrosyl-tRNA synthetase: 108335039, 108337234.
L-Alanine => L-Alanyl-tRNA. ATP + L-Alanine + tRNA(Ala) <=> AMP + Diphosphate + L-Alanyl-tRNA (R03038, EC 6.1.1.7). Catalysed by alanyl-tRNA synthetase: 108331796, 108339481.
L-Arginine => L-Arginyl-tRNA(Arg). ATP + L-Arginine + tRNA(Arg) <=> AMP + Diphosphate + L-Arginyl-tRNA(Arg) (R03646, EC 6.1.1.19). Catalysed by arginyl-tRNA synthetase: 108345746, 108345957.
L-Asparagine => L-Asparaginyl-tRNA(Asn). ATP + L-Asparagine + tRNA(Asn) <=> AMP + Diphosphate + L-Asparaginyl-tRNA(Asn) (R03648, EC 6.1.1.22). Catalysed by asparaginyl-tRNA synthetase: 108318694, 108347395, 108347649, 128193850.
L-Asparaginyl-tRNA(Asn) => L-Aspartyl-tRNA(Asn). L-Asparaginyl-tRNA(Asn) + L-Glutamate + Orthophosphate + ADP <=> L-Aspartyl-tRNA(Asn) + L-Glutamine + ATP + H2O (R04212, EC 6.3.5.6). Catalysed by aspartyl-tRNA(Asn)/glutamyl-tRNA(Gln) amidotransferase subunit A: 108343378; aspartyl-tRNA(Asn)/glutamyl-tRNA(Gln) amidotransferase subunit B: 108320139; aspartyl-tRNA(Asn)/glutamyl-tRNA(Gln) amidotransferase subunit C: 108326542.
L-Cysteine => L-Cysteinyl-tRNA(Cys). ATP + L-Cysteine + tRNA(Cys) <=> AMP + Diphosphate + L-Cysteinyl-tRNA(Cys) (R03650, EC 6.1.1.16). Catalysed by cysteinyl-tRNA synthetase: 108326391, 108332212.
L-Glutamine => Glutaminyl-tRNA. ATP + L-Glutamine + tRNA(Gln) <=> AMP + Diphosphate + Glutaminyl-tRNA (R03652, EC 6.1.1.18). Catalysed by glutaminyl-tRNA synthetase: 108326254.
Glutaminyl-tRNA => L-Glutamyl-tRNA(Gln). Glutaminyl-tRNA + L-Glutamate + Orthophosphate + ADP <=> L-Glutamyl-tRNA(Gln) + L-Glutamine + ATP + H2O (R03905, EC 6.3.5.7). Catalysed by aspartyl-tRNA(Asn)/glutamyl-tRNA(Gln) amidotransferase subunit A: 108343378; aspartyl-tRNA(Asn)/glutamyl-tRNA(Gln) amidotransferase subunit B: 108320139; aspartyl-tRNA(Asn)/glutamyl-tRNA(Gln) amidotransferase subunit C: 108326542.
Glycine => Glycyl-tRNA(Gly). ATP + Glycine + tRNA(Gly) <=> AMP + Diphosphate + Glycyl-tRNA(Gly) (R03654, EC 6.1.1.14). Catalysed by glycyl-tRNA synthetase: 108321704; glycyl-tRNA synthetase: 108347451.
L-Histidine => L-Histidyl-tRNA(His). ATP + L-Histidine + tRNA(His) <=> AMP + Diphosphate + L-Histidyl-tRNA(His) (R03655, EC 6.1.1.21). Catalysed by histidyl-tRNA synthetase: 108320129, 108322451.
L-Isoleucine => L-Isoleucyl-tRNA(Ile). ATP + L-Isoleucine + tRNA(Ile) <=> AMP + Diphosphate + L-Isoleucyl-tRNA(Ile) (R03656, EC 6.1.1.5). Catalysed by isoleucyl-tRNA synthetase: 108319803, 108340291.
L-Leucine => L-Leucyl-tRNA. ATP + L-Leucine + tRNA(Leu) <=> AMP + Diphosphate + L-Leucyl-tRNA (R03657, EC 6.1.1.4). Catalysed by leucyl-tRNA synthetase: 108320743, 108335749.
L-Lysine => L-Lysyl-tRNA. ATP + L-Lysine + tRNA(Lys) <=> AMP + Diphosphate + L-Lysyl-tRNA (R03658, EC 6.1.1.6). Catalysed by lysyl-tRNA synthetase, class II: 108322627, 108346910.
L-Methionine => L-Methionyl-tRNA. ATP + L-Methionine + tRNA(Met) <=> AMP + Diphosphate + L-Methionyl-tRNA (R03659, EC 6.1.1.10). Catalysed by methionyl-tRNA synthetase: 108324034, 108340578.
L-Methionyl-tRNA + 10-Formyltetrahydrofolate <=> Tetrahydrofolate + N-Formylmethionyl-tRNA (R03940, EC 2.1.2.9). Catalysed by methionyl-tRNA formyltransferase: 108318947.
L-Phenylalanine => L-Phenylalanyl-tRNA(Phe). ATP + L-Phenylalanine + tRNA(Phe) <=> AMP + Diphosphate + L-Phenylalanyl-tRNA(Phe) (R03660, EC 6.1.1.20). Catalysed by phenylalanyl-tRNA synthetase alpha chain: 108321722, 108340221; phenylalanyl-tRNA synthetase beta chain: 108321419.
L-Proline => L-Prolyl-tRNA(Pro). ATP + L-Proline + tRNA(Pro) <=> AMP + Diphosphate + L-Prolyl-tRNA(Pro) (R03661, EC 6.1.1.15). Catalysed by prolyl-tRNA synthetase: 108329524, 108346082.
L-Serine => L-Seryl-tRNA(Ser). ATP + L-Serine + tRNA(Ser) <=> AMP + Diphosphate + L-Seryl-tRNA(Ser) (R03662, EC 6.1.1.11). Catalysed by seryl-tRNA synthetase: 108323699, 108331861.
L-Threonine => L-Threonyl-tRNA(Thr). ATP + L-Threonine + tRNA(Thr) <=> AMP + Diphosphate + L-Threonyl-tRNA(Thr) (R03663, EC 6.1.1.3). Catalysed by threonyl-tRNA synthetase: 108334110, 108335953.
L-Tryptophan => L-Tryptophanyl-tRNA(Trp). ATP + L-Tryptophan + tRNA(Trp) <=> AMP + Diphosphate + L-Tryptophanyl-tRNA(Trp) (R03664, EC 6.1.1.2). Catalysed by tryptophanyl-tRNA synthetase: 108332001, 108347745.
L-Valine => L-Valyl-tRNA(Val). ATP + L-Valine + tRNA(Val) <=> AMP + Diphosphate + L-Valyl-tRNA(Val) (R03665, EC 6.1.1.9). Catalysed by valyl-tRNA synthetase: 108326060, 108345812.
L-Aspartate => L-Aspartyl-tRNA(Asp). tRNA(Asp) + L-Aspartate + ATP <=> L-Aspartyl-tRNA(Asp) + Diphosphate + AMP (R05577, EC 6.1.1.12). Catalysed by aspartyl-tRNA synthetase: 108323158; aspartyl-tRNA synthetase: 108338671.
L-Glutamate => L-Glutamyl-tRNA(Glu). tRNA(Glu) + L-Glutamate + ATP <=> L-Glutamyl-tRNA(Glu) + Diphosphate + AMP (R05578, EC 6.1.1.17). Catalysed by glutamyl-tRNA synthetase: 108326324, 108347672.
L-Serine => L-Seryl-tRNA(Sec). ATP + L-Serine + tRNA(Sec) <=> AMP + Diphosphate + L-Seryl-tRNA(Sec) (R08218, EC 6.1.1.11). Catalysed by seryl-tRNA synthetase: 108323699, 108331861.

Other genes on the map
trnA-UGC (15382704): tRNA-Ala [K14218]
trnA-UGC (15382719): tRNA-Ala [K14218]
trnR-UCU (15382626): tRNA-Arg [K14219]
trnR-AGC (15382706): tRNA-Arg [K14219]
trnR-ACG (15382727): tRNA-Arg [K14219]
trnN-GUU (15382732): tRNA-Asn [K14220]
trnN-GUU (15382744): tRNA-Asn [K14220]
trnN-cp (15382819): tRNA-Asn [K14220]
trnD-GUC (15382743): tRNA-Asp [K14221]
trnC-GCA (15382653): tRNA-Cys [K14222]
trnC-GCA-2 (15382781): tRNA-Cys [K14222]
trnC-GCA-1 (15382800): tRNA-Cys [K14222]
trnQ-UUG (15382668): tRNA-Gln [K14223]
trnQ-TTG (15382810): tRNA-Gln [K14223]
trnE-UUC (15382737): tRNA-Glu [K14224]
trnE-TTC (15382814): tRNA-Glu [K14224]
trnG-UCC (15382714): tRNA-Gly [K14225]
trnG-GCC (15382778): tRNA-Gly [K14225]
trnH-GUG (15382675): tRNA-His [K14226]
trnH-cp (15382804): tRNA-His [K14226]
trnI-GAU (15382700): tRNA-Ile [K14227]
trnI-GAU (15382709): tRNA-Ile [K14227]
trnL-CAA (15382637): tRNA-Leu [K14228]
trnL-UAG (15382682): tRNA-Leu [K14228]
trnL-UAA (15382713): tRNA-Leu [K14228]
trnL-CAA (15382745): tRNA-Leu [K14228]
trnK-UUU (15382659): tRNA-Lys [K14229]
trnK-TTT (15382792): tRNA-Lys [K14229]
trnM-CAU (15382628): tRNA-Met [K14230]
trnI-CAU (15382681): tRNA-Ile [K14230]
trnfM-CAU (15382690): tRNA-Met [K14230]
trnI-CAU (15382746): tRNA-Ile [K14230]
trnI-CAT (15382782): tRNA-Ile [K14230]
trnfM-1 (15382802): tRNA-Met [K14230]
trnfM-2 (15382815): tRNA-Met [K14230]
trnM-cp (15382816): tRNA-Met [K14230]
trnF-GAA (15382646): tRNA-Phe [K14231]
trnF-GAA (15382790): tRNA-Phe [K14231]
trnP-UGG (15382742): tRNA-Pro [K14232]
trnP-TGG (15382807): tRNA-Pro [K14232]
trnS-UGA (15382673): tRNA-Ser [K14233]
trnS-GGA (15382696): tRNA-Ser [K14233]
trnS-GCU (15382733): tRNA-Ser [K14233]
trnT-GGU (15382662): tRNA-Thr [K14234]
trnT-UGU (15382724): tRNA-Thr [K14234]
trnW-CCA (15382651): tRNA-Trp [K14235]
trnW-cp (15382803): tRNA-Trp [K14235]
trnY-GUA (15382712): tRNA-Tyr [K14236]
trnY-GTA (15382818): tRNA-Tyr [K14236]
trnV-GAC (15382698): tRNA-Val [K14237]
trnV-GAC (15382701): tRNA-Val [K14237]
trnV-UAC (15382726): tRNA-Val [K14237]
